FAD biosynthesis in Halapricum desulfuricans

Class: Cofactor biosynthesis. Proteins placed by automatic annotation (unreviewed entries).

Sub-pathway: FAD from FMN
Step 1 of 1: FAD synthase (EC 2.7.7.2). Genes: tagD (HSR122_0470, A0A897N6G2), tagD (HSEST_0481, A0A897NMT6)
  FMN + ATP + H(+) = FAD + diphosphate [RHEA:17237]
